Gut microbiome atlas model msp_1020: Tyrosine metabolism
Organism: unclassified Lachnospiraceae (metagenomic species pangenome msp_1020)
3 reactions.
The model file names no subsystems; reactions are grouped by the subsystem or pathway that their identifiers have in BiGG, VMH, KEGG or MetaCyc, so a group may be only a fragment of its pathway.

1. 5-carboxymethyl-2-hydroxymuconic-semialdehyde:NAD+ oxidoreductase (rxn03055), EC 1.2.1.45, 1.2.1.60
   H2O + NAD + 5-Carboxymethyl-2-hydroxymuconic semialdehyde => NADH + 2 H+ + 5-Carboxymethyl-2-hydroxymuconate  (cytosol)

2. 5-Carboxymethyl-2-hydroxymuconic-semialdehyde:NADP+ oxidoreductase (rxn03056), EC 1.2.1.45
   H2O + NADP + 5-Carboxymethyl-2-hydroxymuconic semialdehyde => NADPH + 2 H+ + 5-Carboxymethyl-2-hydroxymuconate  (cytosol)

3. 3,4-Dihydroxyphenylethyleneglycol:NAD+ oxidoreductase (rxn03333), EC 1.1.1.1
   NADH + H+ + 3,4-Dihydroxymandelaldehyde => NAD + 3,4-Dihydroxyphenylethyleneglycol  (cytosol)